Urea degradation in Odoribacter laneus YIT 12061

Class: Nitrogen metabolism. Proteins placed by automatic annotation (unreviewed entries).

Sub-pathway: CO(2) and NH(3) from urea (urease route)
Step 1 of 1: urease (EC 3.5.1.5). Genes: ureC (HMPREF9449_00722, H1DEN6), ureB (HMPREF9449_00723, H1DEN7), ureA (HMPREF9449_00724, H1DEN8)
  urea + 2 H2O + H(+) = hydrogencarbonate + 2 NH4(+) [RHEA:20557]
